# O-Antigen repeat unit biosynthesis - Chryseobacterium arthrosphaerae
KEGG pathway carh00542
Organism: Chryseobacterium arthrosphaerae (Prokaryotes > Bacteria > Bacteroidota > Chryseobacterium)
Projected from a reference pathway through KEGG orthologs, so not all of it need apply to this organism.
Class: Metabolism > Glycan biosynthesis and metabolism

O-antigen is a repetitive glycan polymer synthesized as the most variable part in the lipopolysaccharide (LPS) biosynthesis (map00541). Structural diversity of O-antigen repeat units results from genetic diversity as summarized here for completely sequenced Escherichia coli genomes, many of which are for pathogenic strains.

Genes
  EGY05_19925: undecaprenyl/decaprenyl-phosphate alpha-N-acetylglucosaminyl 1-phosphate transferase [K02851; EC 2.7.8.33, 2.7.8.35]
